Multi-process regulation > phosphatidylinositol and inositol phosphate system > degradation > SAC phosphoinositide phosphatase activities > SAC-group-I phosphoinositide 3,5-phosphatase
Triticum turgidum, MapMan bin assignment (PLAZA 5.0)

Identifier: 27.5.2.7.1
Parent bin: Multi-process regulation > phosphatidylinositol and inositol phosphate system > degradation > SAC phosphoinositide phosphatase activities

Genes assigned to this bin (8):
TRITD4Av1G000070, TRITD7Bv1G128080, TRITD7Av1G050700, TRITD6Bv1G200120, TRITD4Bv1G173420, TRITD6Av1G204670, TRITD7Bv1G024920, TRITD7Av1G170500
